Organism: Chinchilla lanigera
Source: Rat Genome Database Pathway Ontology annotations
Evidence codes: ISO sequence orthology

Genes annotated directly (3):
- Hcrtr1 (hypocretin receptor 1): ISO PMID:12890892
- Hcrt (hypocretin neuropeptide precursor): ISO PMID:12890892
- Gnaq (G protein subunit alpha q): ISO PMID:12890892

Pathway: orexin/hypocretin signaling pathway via orexin/hypocretin receptor 1
Orexin/hypocretin signaling through receptor 1 couples to Galphaq class of G proteins. Orexin/hypocretin receptor 1 primarily binds orexin A. Orexin A and B are derived from prepro-orexin precursor.
Identifier: PW:0000585
Parent terms: is a orexin/hypocretin signaling pathway
